Organism: Hoeflea sp. IMCC20628, genome GCF_001011155.1 (Alphaproteobacteria); 6 of 13 orthologous groups of one pathway present.

- PanE, Ketopantoate reductase (COG1893; EC 1.1.1.169): IMCC20628_RS10815 (WP_047030226.1, 345 aa), IMCC20628_RS15880 (WP_047031029.1, 325 aa), IMCC20628_RS19985 (WP_047031652.1, 328 aa)
- GadA, Aspartate 1-decarboxylase (COG0076; EC 4.1.1.11): IMCC20628_RS13115 (WP_047030590.1, 485 aa)
- CoaA, Pantothenate kinase (COG1072; EC 2.7.1.33): IMCC20628_RS16610 (WP_047031140.1, 212 aa), IMCC20628_RS20760 (WP_047031783.1, 328 aa)
- CoaBC, Phosphopantothenoylcysteine synthetase (COG0452; EC 4.1.1.36;EC 6.3.2.5): IMCC20628_RS19110 (WP_245307824.1, 466 aa)
- CoaD, Phosphopantetheine adenylyltransferase (COG0669; EC 2.7.7.3): IMCC20628_RS09460 (WP_047030011.1, 163 aa)
- CoaE, Dephospho-CoA kinase (COG0237; EC 2.7.1.24): IMCC20628_RS20850 (WP_047031798.1, 199 aa)
Not found in this genome: PanB (COG0413), PanD (COG0853), PanC (COG0414), aPPS (COG1701), PanK (COG5146), PoK (COG1829), CAB4 (COG1019)

Pathway or system: Pantothenate/CoA biosynthesis.
